Pathway: Oxidative phosphorylation - Pseudophryne corroboree (corroboree frog)
KEGG pathway pcob00190
Organism: Pseudophryne corroboree (corroboree frog) (Eukaryotes > Animals > Amphibians > Anura)
Projected from a reference pathway through KEGG orthologs, so not all of it need apply to this organism.
Class: Metabolism > Energy metabolism

Reactions
  Succinate + Quinone => Fumarate + Hydroquinone. Quinone + Succinate <=> Hydroquinone + Fumarate (R02164, EC 1.3.5.1). Catalysed by succinate dehydrogenase (ubiquinone) iron-sulfur subunit: SDHB (134965753).
  Ubiquinone + NADH + H+ => Ubiquinol + NAD+. Ubiquinone + NADH + H+ + 4 H+ <=> Ubiquinol + NAD+ + 4 H+ (R11945, EC 7.1.1.2). Catalysed by NADH dehydrogenase (ubiquinone) Fe-S protein 1: NDUFS1 (134944094); NADH dehydrogenase (ubiquinone) Fe-S protein 2: NDUFS2 (134980136); NADH dehydrogenase (ubiquinone) Fe-S protein 3: NDUFS3 (134968945); NADH dehydrogenase (ubiquinone) Fe-S protein 8: NDUFS8 (135054915); NADH dehydrogenase (ubiquinone) flavoprotein 1: NDUFV1 (135054919).
  Ubiquinone + Succinate <=> Ubiquinol + Fumarate (R13223, EC 1.3.5.1). Catalysed by succinate dehydrogenase (ubiquinone) iron-sulfur subunit: SDHB.

Other genes on the map
  134927099: ubiquinol-cytochrome c reductase cytochrome c1 subunit [K00413]
  134945246: ubiquinol-cytochrome c reductase core subunit 2 [K00415]
  134957522: ubiquinol-cytochrome c reductase subunit 6 [K00416]
  134889244: ubiquinol-cytochrome c reductase subunit 9 [K00419]
  134909176: ubiquinol-cytochrome c reductase subunit 10 [K00420]
  ATP4A (134966889): H+/K+-exchanging ATPase subunit alpha [K01542; EC 7.2.2.19]
  134965213: non-gastric H+/K+-exchanging ATPase [K01544; EC 7.2.2.19]
  ATP5PB (135046176): F-type H+-transporting ATPase subunit b [K02127]
  ATP5MC3 (134944652): F-type H+-transporting ATPase subunit c [K02128]
  ATP5MC2 (135007838): F-type H+-transporting ATPase subunit c [K02128]
  ATP5F1A (135054921): F-type H+-transporting ATPase subunit alpha [K02132]
  ATP5F1B (135012350): F-type H+-transporting ATPase subunit beta [K02133; EC 7.1.2.2]
  ATP5F1D (134901860): F-type H+-transporting ATPase subunit delta [K02134]
  ATP5F1C (134932426): F-type H+-transporting ATPase subunit gamma [K02136]
  ATP5PD (135055985): F-type H+-transporting ATPase subunit d [K02138]
  ATP5MG (134966593): F-type H+-transporting ATPase subunit g [K02140]
  ATP6V1H (134928228): V-type H+-transporting ATPase subunit H [K02144]
  134983018: V-type H+-transporting ATPase subunit A [K02145; EC 7.1.2.2]
  ATP6V1A (135050350): V-type H+-transporting ATPase subunit A [K02145; EC 7.1.2.2]
  134929376: V-type H+-transporting ATPase subunit d [K02146]
  ATP6V0D1 (134969664): V-type H+-transporting ATPase subunit d [K02146]
  ATP6V1B1 (134929891): V-type H+-transporting ATPase subunit B [K02147]
  ATP6V1B2 (134936665): V-type H+-transporting ATPase subunit B [K02147]
  ATP6V1C2 (134911161): V-type H+-transporting ATPase subunit C [K02148]
  ATP6V1C1 (134928481): V-type H+-transporting ATPase subunit C [K02148]
  ATP6V1D (134981050): V-type H+-transporting ATPase subunit D [K02149]
  ATP6V1E1 (134933824): V-type H+-transporting ATPase subunit E [K02150]
  ATP6V1F (134932357): V-type H+-transporting ATPase subunit F [K02151]
  ATP6V1G2 (134947947): V-type H+-transporting ATPase subunit G [K02152]
  ATP6V1G1 (134948452): V-type H+-transporting ATPase subunit G [K02152]
  ATP6V1G3 (134956906): V-type H+-transporting ATPase subunit G [K02152]
  135056740: V-type H+-transporting ATPase subunit e [K02153]
  ATP6V0A4 (134933790): V-type H+-transporting ATPase subunit a [K02154]
  TCIRG1 (135054909): V-type H+-transporting ATPase subunit a [K02154]
  ATP6V0A1 (135055410): V-type H+-transporting ATPase subunit a [K02154]
  ATP6V0A2 (135067083): V-type H+-transporting ATPase subunit a [K02154]
  ATP6V0C (134945610): V-type H+-transporting ATPase 16kDa proteolipid subunit [K02155]
  135050357: cytochrome c oxidase assembly protein subunit 17 [K02260]
  134932195: cytochrome c oxidase subunit 5a [K02264]
  134928454: cytochrome c oxidase subunit 6c [K02268]
  134948894: cytochrome c oxidase subunit 7b [K02271]
  135060136: cytochrome c oxidase subunit 7c [K02272]
  ATP6V0B (134957508): V-type H+-transporting ATPase 21kDa proteolipid subunit [K03661]
  NDUFA1 (134949008): NADH dehydrogenase (ubiquinone) 1 alpha subcomplex subunit 1 [K03945]
  NDUFA2 (134933526): NADH dehydrogenase (ubiquinone) 1 alpha subcomplex subunit 2 [K03946]
  NDUFA5 (134932611): NADH dehydrogenase (ubiquinone) 1 alpha subcomplex subunit 5 [K03949]
  NDUFA8 (134948742): NADH dehydrogenase (ubiquinone) 1 alpha subcomplex subunit 8 [K03952]
  NDUFAB1 (134945457): NADH dehydrogenase (ubiquinone) 1 alpha/beta subcomplex 1, acyl-carrier protein [K03955]
  NDUFB2 (134933616): NADH dehydrogenase (ubiquinone) 1 beta subcomplex subunit 2 [K03958]
  NDUFB3 (134944287): NADH dehydrogenase (ubiquinone) 1 beta subcomplex subunit 3 [K03959]
  134927502: cytochrome c [K08738]
  NDUFA13 (134929471): NADH dehydrogenase (ubiquinone) 1 alpha subcomplex subunit 13 [K11353]
